A KEGG organism pathway
Organism: Mycobacterium novum (Prokaryotes > Bacteria > Actinomycetota > Mycobacterium)
Projected from a reference pathway through KEGG orthologs, so not all of it need apply to this organism.
Only part of this genome's gene assignments is listed here.

Reactions:
- L-Glutamate => gamma-L-Glutamyl-L-cysteine. ATP + L-Glutamate + L-Cysteine <=> ADP + Orthophosphate + gamma-L-Glutamyl-L-cysteine (R00894, EC 6.3.2.2). Catalysed by glutamate---cysteine ligase: egtA (MNVM_22150); glutamate---cysteine ligase / carboxylate-amine ligase: MNVM_14140.
- 5-Oxoproline => L-Glutamate. ATP + 5-Oxoproline + 2 H2O <=> ADP + Orthophosphate + L-Glutamate (R00251, EC 3.5.2.9). Catalysed by 5-oxoprolinase (ATP-hydrolysing): oplA (MNVM_15710).
- Glutathione => Glutathione disulfide. Hydrogen peroxide + 2 Glutathione <=> Glutathione disulfide + 2 H2O (R00274, EC 1.11.1.9). Catalysed by glutathione peroxidase: MNVM_25010.
- Cys-Gly => Glycine + L-Cysteine. Cys-Gly + H2O <=> L-Cysteine + Glycine (R00899, EC 3.4.11.1, 3.4.11.2). Catalysed by leucyl aminopeptidase: pepA_1 (MNVM_01820); aminopeptidase N: pepN (MNVM_04480).
- R-S-Cysteinylglycine => S-Substituted L-cysteine + Glycine. R-S-Cysteinylglycine + H2O <=> S-Substituted L-cysteine + Glycine (R04951, EC 3.4.11.1, 3.4.11.2). Catalysed by leucyl aminopeptidase: pepA_1; aminopeptidase N: pepN.
- NADP+ => NADPH. Isocitrate + NADP+ <=> 2-Oxoglutarate + CO2 + NADPH + H+ (R00267, EC 1.1.1.42). Catalysed by isocitrate dehydrogenase: icd2 (MNVM_28830).
- NADP+ => NADPH. 6-Phospho-D-gluconate + NADP+ <=> D-Ribulose 5-phosphate + CO2 + NADPH + H+ (R01528, EC 1.1.1.44). Catalysed by 6-phosphogluconate dehydrogenase: gnd2 (MNVM_40750), gnd1 (MNVM_41140).
- NADP+ => NADPH. beta-D-Glucose 6-phosphate + NADP+ <=> D-Glucono-1,5-lactone 6-phosphate + NADPH + H+ (R02736, EC 1.1.1.363, 1.1.1.49). Catalysed by glucose-6-phosphate 1-dehydrogenase: zwf2 (MNVM_37840), zwf1 (MNVM_40760).

Name of this pathway: Glutathione metabolism - Mycobacterium novum
KEGG pathway mnm00480
Class: Metabolism > Metabolism of other amino acids
